Organism: Pseudonocardia ammonioxydans. Proteins placed by automatic annotation (unreviewed entries).

Member: coproporphyrinogen III oxidase (coproporphyrin-forming) (EC 1.3.3.15). Genes: SAMN05216207_103162 (A0A1I5ELG9)
  coproporphyrinogen III + 3 O2 = coproporphyrin III + 3 H2O2 [RHEA:43436]
Member: coproporphyrin ferrochelatase (EC 4.99.1.9). Genes: cpfC (SAMN05216207_101883, A0A1I5APY4)
  Fe-coproporphyrin III + 2 H(+) = coproporphyrin III + Fe(2+) [RHEA:49572]

Pathway: protoheme biosynthesis (porphyrin-containing compound metabolism) in Pseudonocardia ammonioxydans.
